Organism: Pseudosulfitobacter pseudonitzschiae. Proteins placed by automatic annotation (unreviewed entries).

Member: dTDP-4-dehydrorhamnose 3,5-epimerase (EC 5.1.3.13). Genes: SUH3_07190 (A0A073IXT9), rfbC (SULPSESMR1_03821, A0A221K6X1)
  dTDP-4-dehydro-6-deoxy-alpha-D-glucose = dTDP-4-dehydro-beta-L-rhamnose [RHEA:16969]

Pathway: dTDP-L-rhamnose biosynthesis (carbohydrate biosynthesis) in Pseudosulfitobacter pseudonitzschiae.
